4-amino-4-deoxy-beta-L-arabinose-lipid A biosynthesis in Tatumella ptyseos ATCC 33301

Class: Lipopolysaccharide metabolism. Proteins placed by automatic annotation (unreviewed entries).

Other members. Genes: arnT (GTPT_1530, A0A085JHY5)
